A KEGG organism pathway
Organism: Talaromyces rugulosus (Eukaryotes > Fungi > Ascomycetes > Eurotiomycetes)
The steps and any description are KEGG's general ones. This genome's genes are matched to them by orthology.

Interactions and regulation (reference wiring, genes placed by orthology)
- Key: -> activation, -| inhibition, => induced expression, =| repressed expression, --- binding, -+- dissociation, ..> indirect effect, -/- lost interaction, ... state change.
- TRUGW13939_07373 [YKT6] -> the complex of TRUGW13939_02768 [VTI1] + TRUGW13939_05179 [STX8]/TRUGW13939_03700 [VAM7]
- TRUGW13939_11473 [BET1]/TRUGW13939_05797 [BET1] -> the complex of TRUGW13939_04196 [SEC22] + TRUGW13939_06968 [GOSR2] + TRUGW13939_01739 [STX5]

Genes
- TRUGW13939_04725: uncharacterized protein [K08486]
- TRUGW13939_06155: uncharacterized protein [K08486]
- TRUGW13939_11403: uncharacterized protein [K08489]
- TRUGW13939_01739: uncharacterized protein [K08490]
- TRUGW13939_02768: uncharacterized protein [K08493]
- TRUGW13939_03120: uncharacterized protein [K08495]
- TRUGW13939_06968: uncharacterized protein [K08496]
- TRUGW13939_05179: uncharacterized protein [K08501]
- TRUGW13939_03700: uncharacterized protein [K08502]
- TRUGW13939_11473: uncharacterized protein [K08504]
- TRUGW13939_05797: uncharacterized protein [K08504]
- TRUGW13939_07373: uncharacterized protein [K08516]
- TRUGW13939_04196: uncharacterized protein [K08517]

Name of this pathway: SNARE interactions in vesicular transport - Talaromyces rugulosus
KEGG pathway trg04130
Class: Genetic Information Processing > Folding, sorting and degradation
